A KEGG organism pathway
Organism: Brevundimonas nasdae (Prokaryotes > Bacteria > Alphaproteobacteria > Brevundimonas)
Genes are placed on KEGG's reference pathway by orthology. The organism may not use every step.

Reaction sequence 1:
(1) D-Galactonate => 2-Dehydro-3-deoxy-D-galactonate. D-Galactonate <=> 2-Dehydro-3-deoxy-D-galactonate + H2O (R03033, EC 4.2.1.6). Catalysed by galactonate dehydratase: dgoD (KWG56_01150).
(2) 2-Dehydro-3-deoxy-D-galactonate => 2-Dehydro-3-deoxy-6-phospho-D-galactonate. ATP + 2-Dehydro-3-deoxy-D-galactonate <=> ADP + 2-Dehydro-3-deoxy-6-phospho-D-galactonate (R03387, EC 2.7.1.58). Catalysed by 2-dehydro-3-deoxygalactonokinase: KWG56_01135.
(3) 2-Dehydro-3-deoxy-6-phospho-D-galactonate => D-Glyceraldehyde 3-phosphate. 2-Dehydro-3-deoxy-6-phospho-D-galactonate <=> Pyruvate + D-Glyceraldehyde 3-phosphate (R01064, EC 4.1.2.21). Catalysed by 2-dehydro-3-deoxyphosphogalactonate aldolase: KWG56_01140.
(4) D-Glyceraldehyde 3-phosphate => 3-Phospho-D-glyceroyl phosphate. D-Glyceraldehyde 3-phosphate + Orthophosphate + NAD+ <=> 3-Phospho-D-glyceroyl phosphate + NADH + H+ (R01061, EC 1.2.1.12). Catalysed by glyceraldehyde 3-phosphate dehydrogenase (phosphorylating): gap (KWG56_10305).
(5) 3-Phospho-D-glyceroyl phosphate => 3-Phospho-D-glycerate. ATP + 3-Phospho-D-glycerate <=> ADP + 3-Phospho-D-glyceroyl phosphate (R01512, EC 2.7.2.3). Catalysed by phosphoglycerate kinase: KWG56_10315.

Reaction sequence 2:
(1) UDP-glucose <=> UDP-alpha-D-galactose (R00291, EC 5.1.3.2). Catalysed by UDP-glucose 4-epimerase: galE (KWG56_14950).
(2) UDP-alpha-D-galactose <=> UDP-alpha-D-galactofuranose (R00505, EC 5.4.99.9). Catalysed by UDP-galactopyranose mutase: KWG56_01200, glf (KWG56_08830).

Further reactions:
  D-Galactose <=> alpha-D-Galactose (R10619, EC 5.1.3.3). Catalysed by aldose 1-epimerase: KWG56_01175.
  alpha-D-Glucose <=> alpha-D-Glucose 6-phosphate. ATP + alpha-D-Glucose <=> ADP + alpha-D-Glucose 6-phosphate (R01786, EC 2.7.1.2). Catalysed by glucokinase: glk (KWG56_18110).
  alpha-D-Galactosyl-(1->3)-1D-myo-inositol <=> D-Galactose + myo-Inositol. alpha-D-Galactosyl-(1->3)-1D-myo-inositol + H2O <=> myo-Inositol + D-Galactose (R01194, EC 3.2.1.22). Catalysed by alpha-galactosidase: KWG56_01120.
  Raffinose => Sucrose. Raffinose + H2O <=> D-Galactose + Sucrose (R01103, EC 3.2.1.22). Catalysed by alpha-galactosidase: KWG56_01120.
  Sucrose => D-Glucose + D-Fructose. Sucrose + H2O <=> D-Fructose + D-Glucose (R00801, EC 3.2.1.20). Catalysed by alpha-glucosidase: KWG56_10225, KWG56_10235, KWG56_13290.
  Melibiose => D-Galactose + D-Glucose. Melibiose + H2O <=> D-Galactose + D-Glucose (R01101, EC 3.2.1.22). Catalysed by alpha-galactosidase: KWG56_01120.
  Stachyose => D-Galactose + Raffinose. Stachyose + H2O <=> Raffinose + D-Galactose (R03634, EC 3.2.1.22). Catalysed by alpha-galactosidase: KWG56_01120.
  D-Gal alpha 1->6D-Gal alpha 1->6D-Glucose => Melibiose + D-Galactose. D-Gal alpha 1->6D-Gal alpha 1->6D-Glucose + H2O <=> D-Galactose + Melibiose (R05549, EC 3.2.1.22). Catalysed by alpha-galactosidase: KWG56_01120.
  D-Glucose 1-phosphate <=> UDP-glucose. UTP + D-Glucose 1-phosphate <=> Diphosphate + UDP-glucose (R00289, EC 2.7.7.9). Catalysed by UTP--glucose-1-phosphate uridylyltransferase: galU (KWG56_17085).
  D-Glucose 1-phosphate <=> alpha-D-Glucose 6-phosphate (R00959, EC 5.4.2.2). Catalysed by phosphoglucomutase: pgm (KWG56_11605); phosphomannomutase / phosphoglucomutase: KWG56_17510.
  3-beta-D-Galactosyl-sn-glycerol <=> Glycerol + D-Galactose. 3-beta-D-Galactosyl-sn-glycerol + H2O <=> D-Galactose + Glycerol (R01104, EC 3.2.1.22). Catalysed by alpha-galactosidase: KWG56_01120.
  Epimelibiose <=> D-Mannose + D-Galactose. Epimelibiose + H2O <=> D-Mannose + D-Galactose (R01329, EC 3.2.1.22). Catalysed by alpha-galactosidase: KWG56_01120.
  Melibiitol <=> D-Sorbitol + D-Galactose. Melibiitol + H2O <=> D-Sorbitol + D-Galactose (R02926, EC 3.2.1.22). Catalysed by alpha-galactosidase: KWG56_01120.

Compounds on the reference map, across all species:
UDP-glucose; D-Glucose; UDP-alpha-D-galactose; D-Fructose 6-phosphate; Sucrose; D-Fructose; D-Glucose 1-phosphate; Glycerone phosphate; Glycerol; D-Glyceraldehyde 3-phosphate; D-Galactose; myo-Inositol; D-Mannose; Lactose; alpha-D-Glucose; alpha-D-Galactose 1-phosphate; Raffinose; D-Glyceraldehyde; alpha-D-Glucose 6-phosphate; D-Sorbitol; D-Tagatose; D-Galactonate; alpha-D-Galactose; D-Tagatose 6-phosphate; D-Galactose 6-phosphate; N-Acetyl-D-galactosamine; 2-Dehydro-3-deoxy-D-galactonate; alpha-D-Galactosyl-(1->3)-1D-myo-inositol; 2-Dehydro-3-deoxy-6-phospho-D-galactonate; Stachyose; Galactitol; D-Galactosamine; D-Galactono-1,5-lactone; D-Galactono-1,4-lactone; UDP-alpha-D-galactofuranose; D-Tagatose 1,6-bisphosphate; Lactose 6'-phosphate; Melibiitol; Epimelibiose; 3-beta-D-Galactosyl-sn-glycerol; Melibiose; D-Gal alpha 1->6D-Gal alpha 1->6D-Glucose; Galactan; Galactitol 1-phosphate; N-Acetyl-D-galactosamine 6-phosphate; D-Galactosamine 6-phosphate

The pathway described above: Galactose metabolism - Brevundimonas nasdae
KEGG pathway bnd00052
Class: Metabolism > Carbohydrate metabolism

Modules complete in this genome:
  Galactonate degradation, De Ley-Doudoroff pathway, galactonate => glycerate-3P (M00552)
  UDP-Galf biosynthesis, UDP-Glc => UDP-Galf (M01004)

Related pathways:
  Glycolysis / Gluconeogenesis; Pentose phosphate pathway; Pentose and glucuronate interconversions; Fructose and mannose metabolism; Amino sugar and nucleotide sugar metabolism
